Organism: Seriola lalandi dorsalis. Proteins placed by automatic annotation (unreviewed entries).

Sub-pathway: (N(omega)-L-arginino)succinate from L-aspartate and L-citrulline
Step 1 of 1: argininosuccinate synthase (EC 6.3.4.5). Genes: ENSSLDG00000009327.1 (A0A3B4XI48)
  L-citrulline + L-aspartate + ATP = 2-(N(omega)-L-arginino)succinate + AMP + diphosphate + H(+) [RHEA:10932]

Sub-pathway: L-ornithine and urea from L-arginine
Step 1 of 1: arginase (EC 3.5.3.1). Genes: ENSSLDG00000010285.1 (A0A3B4X5M0), ENSSLDG00000017337.1 (A0A3B4YGR9)
  L-arginine + H2O = urea + L-ornithine [RHEA:20569]

Not placed at a step:
Other members. Genes: ENSSLDG00000019002.1 (A0A3B4YNM3)

Pathway: urea cycle (nitrogen metabolism) in Seriola lalandi dorsalis.
